Glycolysis in Parvibium lacunae

Class: Carbohydrate degradation. Proteins placed by automatic annotation (unreviewed entries).

Sub-pathway: D-glyceraldehyde 3-phosphate and glycerone phosphate from D-glucose
Step 2 of 4: glucose-6-phosphate isomerase (EC 5.3.1.9). Genes: pgi (DU000_03605, A0A368L8C0)
  alpha-D-glucose 6-phosphate = beta-D-fructose 6-phosphate [RHEA:11816]
Step 4 of 4: fructose-bisphosphate aldolase (EC 4.1.2.13). Genes: DU000_05800 (A0A368L433)
  beta-D-fructose 1,6-bisphosphate = D-glyceraldehyde 3-phosphate + dihydroxyacetone phosphate [RHEA:14729]

Sub-pathway: D-glyceraldehyde 3-phosphate from glycerone phosphate
Step 1 of 1: triose-phosphate isomerase (EC 5.3.1.1). Genes: tpiA (DU000_04935, A0A368L3S3)
  D-glyceraldehyde 3-phosphate = dihydroxyacetone phosphate [RHEA:18585]

Sub-pathway: pyruvate from D-glyceraldehyde 3-phosphate
Step 2 of 5: phosphoglycerate kinase (EC 2.7.2.3). Genes: pgk (DU000_05810, A0A368L5A4)
  (2R)-3-phosphoglycerate + ATP = (2R)-3-phospho-glyceroyl phosphate + ADP [RHEA:14801]
Step 3 of 5: phosphoglycerate mutase (2,3-diphosphoglycerate-dependent) (EC 5.4.2.11); phosphoglycerate mutase (2,3-diphosphoglycerate-independent) (EC 5.4.2.12). Genes: gpmA (DU000_09700, A0A368L0H8)
  (2R)-2-phosphoglycerate = (2R)-3-phosphoglycerate [RHEA:15901]
Step 4 of 5: phosphopyruvate hydratase (EC 4.2.1.11). Genes: eno (DU000_01580, A0A368L750)
  (2R)-2-phosphoglycerate = phosphoenolpyruvate + H2O [RHEA:10164]
Step 5 of 5: pyruvate kinase (EC 2.7.1.40). Genes: pyk (DU000_07850, A0A368L1V6), pyk (DU000_05805, A0A368L485)
  pyruvate + ATP = phosphoenolpyruvate + ADP + H(+) [RHEA:18157]
